Organism: Coturnix japonica. Proteins placed by automatic annotation (unreviewed entries).

Member: diacylglycerol kinase (ATP) (EC 2.7.1.107). Genes: DGKQ (A0A8C2SXR0), DGKD (A0A8C2TXZ4)
  a 1,2-diacyl-sn-glycerol + ATP = a 1,2-diacyl-sn-glycero-3-phosphate + ADP + H(+) [RHEA:10272]
  1,2-di-(9Z-octadecenoyl)-sn-glycerol + ATP = 1,2-di-(9Z-octadecenoyl)-sn-glycero-3-phosphate + ADP + H(+) [RHEA:40327]
Member: diacylglycerol kinase (ATP) (EC 2.7.1.107). Genes: DGKI (A0A8C2UCN7)
  a 1,2-diacyl-sn-glycerol + ATP = a 1,2-diacyl-sn-glycero-3-phosphate + ADP + H(+) [RHEA:10272]
  1,2-di-(9Z-octadecenoyl)-sn-glycerol + ATP = 1,2-di-(9Z-octadecenoyl)-sn-glycero-3-phosphate + ADP + H(+) [RHEA:40327]
  1-octadecanoyl-2-(5Z,8Z,11Z,14Z-eicosatetraenoyl)-sn-glycerol + ATP = 1-octadecanoyl-2-(5Z,8Z,11Z,14Z-eicosatetraenoyl)-sn-glycero-3-phosphate + ADP + H(+) [RHEA:40323]
Member: diacylglycerol kinase (ATP) (EC 2.7.1.107). Genes: DGKB (A0A8C2THW8), DGKG (A0A8C2Y7B7)
  a 1,2-diacyl-sn-glycerol + ATP = a 1,2-diacyl-sn-glycero-3-phosphate + ADP + H(+) [RHEA:10272]
  1,2-di-(9Z-octadecenoyl)-sn-glycerol + ATP = 1,2-di-(9Z-octadecenoyl)-sn-glycero-3-phosphate + ADP + H(+) [RHEA:40327]
  1-octadecanoyl-2-(5Z,8Z,11Z,14Z-eicosatetraenoyl)-sn-glycerol + ATP = 1-octadecanoyl-2-(5Z,8Z,11Z,14Z-eicosatetraenoyl)-sn-glycero-3-phosphate + ADP + H(+) [RHEA:40323]
  1,2-didecanoyl-sn-glycerol + ATP = 1,2-didecanoyl-sn-glycero-3-phosphate + ADP + H(+) [RHEA:43428]
Member: diacylglycerol kinase (ATP) (EC 2.7.1.107); alkylglycerol kinase (EC 2.7.1.93). Genes: DGKZ (A0A8C2YCP5)
  a 1,2-diacyl-sn-glycerol + ATP = a 1,2-diacyl-sn-glycero-3-phosphate + ADP + H(+) [RHEA:10272]
  1,2-di-(9Z-octadecenoyl)-sn-glycerol + ATP = 1,2-di-(9Z-octadecenoyl)-sn-glycero-3-phosphate + ADP + H(+) [RHEA:40327]
  1-octadecanoyl-2-(5Z,8Z,11Z,14Z-eicosatetraenoyl)-sn-glycerol + ATP = 1-octadecanoyl-2-(5Z,8Z,11Z,14Z-eicosatetraenoyl)-sn-glycero-3-phosphate + ADP + H(+) [RHEA:40323]
  1,2-didecanoyl-sn-glycerol + ATP = 1,2-didecanoyl-sn-glycero-3-phosphate + ADP + H(+) [RHEA:43428]
  a 1-O-alkyl-sn-glycerol + ATP = a 1-O-alkyl-sn-glycero-3-phosphate + ADP + H(+) [RHEA:16937]
  1-O-hexadecyl-2-acetyl-sn-glycerol + ATP = 1-O-hexadecyl-2-acetyl-sn-glycero-3-phosphate + ADP + H(+) [RHEA:41676]
  1-O-alkyl-2-acyl-sn-glycerol + ATP = 1-O-alkyl-2-acyl-sn-glycero-3-phosphate + ADP + H(+) [RHEA:44072]
  1-O-hexadecyl-sn-glycerol + ATP = 1-O-hexadecyl-sn-glycero-3-phosphate + ADP + H(+) [RHEA:41672]
  1-O-hexadecyl-2-(5Z,8Z,11Z,14Z-eicosatetraenoyl)-sn-glycerol + ATP = 1-O-hexadecyl-2-(5Z,8Z,11Z,14Z-eicosatetraenoyl)-sn-glycero-3-phosphate + ADP + H(+) [RHEA:40403]
  1-hexadecanoyl-2-(9Z-octadecenoyl)-sn-glycerol + ATP = 1-hexadecanoyl-2-(9Z-octadecenoyl)-sn-glycero-3-phosphate + ADP + H(+) [RHEA:43416]
  1-O-hexadecyl-2-(9Z-octadecenoyl)-sn-glycerol + ATP = 1-O-hexadecyl-2-(9Z-octadecenoyl)-sn-glycero-3-phosphate + ADP + H(+) [RHEA:40407]
  1-hexadecanoyl-2-(5Z,8Z,11Z,14Z-eicosatetraenoyl)-sn-glycerol + ATP = 1-hexadecanoyl-2-(5Z,8Z,11Z,14Z-eicosatetraenoyl)-sn-glycero-3-phosphate + ADP + H(+) [RHEA:40335]
  1-eicosanoyl-2-(5Z,8Z,11Z,14Z)-eicosatetraenoyl-sn-glycerol + ATP = 1-eicosanoyl-2-(5Z,8Z,11Z,14Z)-eicosatetraenoyl-sn-glycero-3-phosphate + ADP + H(+) [RHEA:40331]
  1,2-di-(5Z,8Z,11Z,14Z)-eicosatetraenoyl-sn-glycerol + ATP = 1,2-di-(5Z,8Z,11Z,14Z)-eicosatetraenoyl-sn-glycero-3-phosphate + ADP + H(+) [RHEA:40351]
  1-octadecanoyl-2-(9Z-octadecenoyl)-sn-glycerol + ATP = 1-octadecanoyl-2-(9Z-octadecenoyl)-sn-glycero-3-phosphate + ADP + H(+) [RHEA:43424]
  1-octadecanoyl-2-(4Z,7Z,10Z,13Z,16Z,19Z-docosahexaenoyl)-sn-glycerol + ATP = 1-octadecanoyl-2-(4Z,7Z,10Z,13Z,16Z,19Z-docosahexaenoyl)-sn-glycero-3-phosphate + ADP + H(+) [RHEA:40359]
  1,2-ditetradecanoyl-sn-glycerol + ATP = 1,2-ditetradecanoyl-sn-glycero-3-phosphate + ADP + H(+) [RHEA:43444]
  1-(9Z-octadecenoyl)-2-hexadecanoyl-sn-glycerol + ATP = 1-(9Z)-octadecenoyl-2-hexadecanoyl-sn-glycero-3-phosphate + ADP + H(+) [RHEA:43420]
Member: diacylglycerol kinase (ATP) (EC 2.7.1.107); alkylglycerol kinase (EC 2.7.1.93). Genes: DGKZ (A0A8C2TSB2)
  a 1,2-diacyl-sn-glycerol + ATP = a 1,2-diacyl-sn-glycero-3-phosphate + ADP + H(+) [RHEA:10272]
  1,2-di-(9Z-octadecenoyl)-sn-glycerol + ATP = 1,2-di-(9Z-octadecenoyl)-sn-glycero-3-phosphate + ADP + H(+) [RHEA:40327]
  1-octadecanoyl-2-(5Z,8Z,11Z,14Z-eicosatetraenoyl)-sn-glycerol + ATP = 1-octadecanoyl-2-(5Z,8Z,11Z,14Z-eicosatetraenoyl)-sn-glycero-3-phosphate + ADP + H(+) [RHEA:40323]
  1,2-didecanoyl-sn-glycerol + ATP = 1,2-didecanoyl-sn-glycero-3-phosphate + ADP + H(+) [RHEA:43428]
  1-O-hexadecyl-2-acetyl-sn-glycerol + ATP = 1-O-hexadecyl-2-acetyl-sn-glycero-3-phosphate + ADP + H(+) [RHEA:41676]
  1-O-alkyl-2-acyl-sn-glycerol + ATP = 1-O-alkyl-2-acyl-sn-glycero-3-phosphate + ADP + H(+) [RHEA:44072]
  1-O-hexadecyl-sn-glycerol + ATP = 1-O-hexadecyl-sn-glycero-3-phosphate + ADP + H(+) [RHEA:41672]
  a 1-O-alkyl-sn-glycerol + ATP = a 1-O-alkyl-sn-glycero-3-phosphate + ADP + H(+) [RHEA:16937]
  1-O-hexadecyl-2-(9Z-octadecenoyl)-sn-glycerol + ATP = 1-O-hexadecyl-2-(9Z-octadecenoyl)-sn-glycero-3-phosphate + ADP + H(+) [RHEA:40407]
  1-O-hexadecyl-2-(5Z,8Z,11Z,14Z-eicosatetraenoyl)-sn-glycerol + ATP = 1-O-hexadecyl-2-(5Z,8Z,11Z,14Z-eicosatetraenoyl)-sn-glycero-3-phosphate + ADP + H(+) [RHEA:40403]
  1-hexadecanoyl-2-(9Z-octadecenoyl)-sn-glycerol + ATP = 1-hexadecanoyl-2-(9Z-octadecenoyl)-sn-glycero-3-phosphate + ADP + H(+) [RHEA:43416]
  1,2-di-(5Z,8Z,11Z,14Z)-eicosatetraenoyl-sn-glycerol + ATP = 1,2-di-(5Z,8Z,11Z,14Z)-eicosatetraenoyl-sn-glycero-3-phosphate + ADP + H(+) [RHEA:40351]
  1-hexadecanoyl-2-(5Z,8Z,11Z,14Z-eicosatetraenoyl)-sn-glycerol + ATP = 1-hexadecanoyl-2-(5Z,8Z,11Z,14Z-eicosatetraenoyl)-sn-glycero-3-phosphate + ADP + H(+) [RHEA:40335]
  1-eicosanoyl-2-(5Z,8Z,11Z,14Z)-eicosatetraenoyl-sn-glycerol + ATP = 1-eicosanoyl-2-(5Z,8Z,11Z,14Z)-eicosatetraenoyl-sn-glycero-3-phosphate + ADP + H(+) [RHEA:40331]
  1-octadecanoyl-2-(9Z-octadecenoyl)-sn-glycerol + ATP = 1-octadecanoyl-2-(9Z-octadecenoyl)-sn-glycero-3-phosphate + ADP + H(+) [RHEA:43424]
  1-(9Z-octadecenoyl)-2-hexadecanoyl-sn-glycerol + ATP = 1-(9Z)-octadecenoyl-2-hexadecanoyl-sn-glycero-3-phosphate + ADP + H(+) [RHEA:43420]
  1,2-ditetradecanoyl-sn-glycerol + ATP = 1,2-ditetradecanoyl-sn-glycero-3-phosphate + ADP + H(+) [RHEA:43444]
  1-octadecanoyl-2-(4Z,7Z,10Z,13Z,16Z,19Z-docosahexaenoyl)-sn-glycerol + ATP = 1-octadecanoyl-2-(4Z,7Z,10Z,13Z,16Z,19Z-docosahexaenoyl)-sn-glycero-3-phosphate + ADP + H(+) [RHEA:40359]
Member: diacylglycerol kinase (ATP) (EC 2.7.1.107). Genes: DGKE (A0A8C2UKA8)
  a 1,2-diacyl-sn-glycerol + ATP = a 1,2-diacyl-sn-glycero-3-phosphate + ADP + H(+) [RHEA:10272]
  1,2-di-(9Z-octadecenoyl)-sn-glycerol + ATP = 1,2-di-(9Z-octadecenoyl)-sn-glycero-3-phosphate + ADP + H(+) [RHEA:40327]
  1-octadecanoyl-2-(9Z,12Z)-octadecadienoyl-sn-glycerol + ATP = 1-octadecanoyl-2-(9Z,12Z-octadecadienoyl)-sn-glycero-3-phosphate + ADP + H(+) [RHEA:40339]
  1-eicosanoyl-2-(5Z,8Z,11Z,14Z)-eicosatetraenoyl-sn-glycerol + ATP = 1-eicosanoyl-2-(5Z,8Z,11Z,14Z)-eicosatetraenoyl-sn-glycero-3-phosphate + ADP + H(+) [RHEA:40331]
  1,2-di-(5Z,8Z,11Z,14Z)-eicosatetraenoyl-sn-glycerol + ATP = 1,2-di-(5Z,8Z,11Z,14Z)-eicosatetraenoyl-sn-glycero-3-phosphate + ADP + H(+) [RHEA:40351]
  1-hexadecanoyl-2-(5Z,8Z,11Z,14Z-eicosatetraenoyl)-sn-glycerol + ATP = 1-hexadecanoyl-2-(5Z,8Z,11Z,14Z-eicosatetraenoyl)-sn-glycero-3-phosphate + ADP + H(+) [RHEA:40335]
  1,2-di-(9Z,12Z-octadecadienoyl)-sn-glycerol + ATP = 1,2-di-(9Z,12Z-octadecadienoyl)-sn-glycero-3-phosphate + ADP + H(+) [RHEA:40355]
Member: diacylglycerol kinase (ATP) (EC 2.7.1.107). Genes: DGKD (A0A8C2U0D5), DGKQ (A0A8C2Y6I6), DGKH (A0A8C2YGM5)
  1,2-di-(9Z-octadecenoyl)-sn-glycerol + ATP = 1,2-di-(9Z-octadecenoyl)-sn-glycero-3-phosphate + ADP + H(+) [RHEA:40327]
  a 1,2-diacyl-sn-glycerol + ATP = a 1,2-diacyl-sn-glycero-3-phosphate + ADP + H(+) [RHEA:10272]
Member: diacylglycerol kinase (ATP) (EC 2.7.1.107). Genes: DGKI (A0A8C2YH11)
  1,2-di-(9Z-octadecenoyl)-sn-glycerol + ATP = 1,2-di-(9Z-octadecenoyl)-sn-glycero-3-phosphate + ADP + H(+) [RHEA:40327]
  a 1,2-diacyl-sn-glycerol + ATP = a 1,2-diacyl-sn-glycero-3-phosphate + ADP + H(+) [RHEA:10272]
  1-octadecanoyl-2-(5Z,8Z,11Z,14Z-eicosatetraenoyl)-sn-glycerol + ATP = 1-octadecanoyl-2-(5Z,8Z,11Z,14Z-eicosatetraenoyl)-sn-glycero-3-phosphate + ADP + H(+) [RHEA:40323]
Member: diacylglycerol kinase (ATP) (EC 2.7.1.107); alkylglycerol kinase (EC 2.7.1.93). Genes: DGKQ (A0A8C2STK7)
  1,2-di-(9Z-octadecenoyl)-sn-glycerol + ATP = 1,2-di-(9Z-octadecenoyl)-sn-glycero-3-phosphate + ADP + H(+) [RHEA:40327]
  a 1,2-diacyl-sn-glycerol + ATP = a 1,2-diacyl-sn-glycero-3-phosphate + ADP + H(+) [RHEA:10272]
  1-octadecanoyl-2-(5Z,8Z,11Z,14Z-eicosatetraenoyl)-sn-glycerol + ATP = 1-octadecanoyl-2-(5Z,8Z,11Z,14Z-eicosatetraenoyl)-sn-glycero-3-phosphate + ADP + H(+) [RHEA:40323]
  1-O-hexadecyl-sn-glycerol + ATP = 1-O-hexadecyl-sn-glycero-3-phosphate + ADP + H(+) [RHEA:41672]
  1-O-hexadecyl-2-acetyl-sn-glycerol + ATP = 1-O-hexadecyl-2-acetyl-sn-glycero-3-phosphate + ADP + H(+) [RHEA:41676]
  a 1-O-alkyl-sn-glycerol + ATP = a 1-O-alkyl-sn-glycero-3-phosphate + ADP + H(+) [RHEA:16937]
  1-O-alkyl-2-acyl-sn-glycerol + ATP = 1-O-alkyl-2-acyl-sn-glycero-3-phosphate + ADP + H(+) [RHEA:44072]
Member: diacylglycerol kinase (ATP) (EC 2.7.1.107). Genes: DGKG (A0A8C2SZQ7), DGKB (A0A8C2TIJ6)
  1,2-di-(9Z-octadecenoyl)-sn-glycerol + ATP = 1,2-di-(9Z-octadecenoyl)-sn-glycero-3-phosphate + ADP + H(+) [RHEA:40327]
  a 1,2-diacyl-sn-glycerol + ATP = a 1,2-diacyl-sn-glycero-3-phosphate + ADP + H(+) [RHEA:10272]
  1-octadecanoyl-2-(5Z,8Z,11Z,14Z-eicosatetraenoyl)-sn-glycerol + ATP = 1-octadecanoyl-2-(5Z,8Z,11Z,14Z-eicosatetraenoyl)-sn-glycero-3-phosphate + ADP + H(+) [RHEA:40323]
  1,2-didecanoyl-sn-glycerol + ATP = 1,2-didecanoyl-sn-glycero-3-phosphate + ADP + H(+) [RHEA:43428]
Member: diacylglycerol kinase (ATP) (EC 2.7.1.107); alkylglycerol kinase (EC 2.7.1.93). Genes: DGKA (A0A8C2SPC4)
  1,2-di-(9Z-octadecenoyl)-sn-glycerol + ATP = 1,2-di-(9Z-octadecenoyl)-sn-glycero-3-phosphate + ADP + H(+) [RHEA:40327]
  a 1,2-diacyl-sn-glycerol + ATP = a 1,2-diacyl-sn-glycero-3-phosphate + ADP + H(+) [RHEA:10272]
  1-octadecanoyl-2-(5Z,8Z,11Z,14Z-eicosatetraenoyl)-sn-glycerol + ATP = 1-octadecanoyl-2-(5Z,8Z,11Z,14Z-eicosatetraenoyl)-sn-glycero-3-phosphate + ADP + H(+) [RHEA:40323]
  1,2-didecanoyl-sn-glycerol + ATP = 1,2-didecanoyl-sn-glycero-3-phosphate + ADP + H(+) [RHEA:43428]
  1-O-hexadecyl-sn-glycerol + ATP = 1-O-hexadecyl-sn-glycero-3-phosphate + ADP + H(+) [RHEA:41672]
  a 1-O-alkyl-sn-glycerol + ATP = a 1-O-alkyl-sn-glycero-3-phosphate + ADP + H(+) [RHEA:16937]
  1-O-hexadecyl-2-acetyl-sn-glycerol + ATP = 1-O-hexadecyl-2-acetyl-sn-glycero-3-phosphate + ADP + H(+) [RHEA:41676]
  1-O-alkyl-2-acyl-sn-glycerol + ATP = 1-O-alkyl-2-acyl-sn-glycero-3-phosphate + ADP + H(+) [RHEA:44072]
  1-O-hexadecyl-2-(9Z-octadecenoyl)-sn-glycerol + ATP = 1-O-hexadecyl-2-(9Z-octadecenoyl)-sn-glycero-3-phosphate + ADP + H(+) [RHEA:40407]
  1-O-hexadecyl-2-(5Z,8Z,11Z,14Z-eicosatetraenoyl)-sn-glycerol + ATP = 1-O-hexadecyl-2-(5Z,8Z,11Z,14Z-eicosatetraenoyl)-sn-glycero-3-phosphate + ADP + H(+) [RHEA:40403]
  1-hexadecanoyl-2-(9Z-octadecenoyl)-sn-glycerol + ATP = 1-hexadecanoyl-2-(9Z-octadecenoyl)-sn-glycero-3-phosphate + ADP + H(+) [RHEA:43416]
  2-(9Z-octadecenoyl)-glycerol + ATP = 2-(9Z-octadecenoyl)-sn-glycero-3-phosphate + ADP + H(+) [RHEA:63328]
  1,2-dihexadecanoyl-sn-glycerol + ATP = 1,2-dihexadecanoyl-sn-glycero-3-phosphate + ADP + H(+) [RHEA:63324]
Member: diacylglycerol kinase (ATP) (EC 2.7.1.107); acylglycerol kinase (EC 2.7.1.94); ceramide kinase (EC 2.7.1.138). Genes: AGK (A0A8C2YH13)
  1,2-di-(9Z-octadecenoyl)-sn-glycerol + ATP = 1,2-di-(9Z-octadecenoyl)-sn-glycero-3-phosphate + ADP + H(+) [RHEA:40327]
  a 1,2-diacyl-sn-glycerol + ATP = a 1,2-diacyl-sn-glycero-3-phosphate + ADP + H(+) [RHEA:10272]
  1-(9Z-octadecenoyl)-sn-glycerol + ATP = 1-(9Z-octadecenoyl)-sn-glycero-3-phosphate + ADP + H(+) [RHEA:41079]
  1-hexadecanoyl-sn-glycerol + ATP = 1-hexadecanoyl-sn-glycero-3-phosphate + ADP + H(+) [RHEA:43308]
  N-(hexanoyl)sphing-4-enine + ATP = N-hexanoylsphing-4-enine 1-phosphate + ADP + H(+) [RHEA:43312]
  2-(5Z,8Z,11Z,14Z-eicosatetraenoyl)-glycerol + ATP = 2-(5Z,8Z,11Z,14Z-eicosatetraenoyl)-sn-glycero-3-phosphate + ADP + H(+) [RHEA:43316]
  a 2-acylglycerol + ATP = a 2-acyl-sn-glycerol 3-phosphate + ADP + H(+) [RHEA:39847]
  a monoacylglycerol + ATP = a monoacyl-sn-glycero-3-phosphate + ADP + H(+) [RHEA:19293]
  an N-acylsphing-4-enine + ATP = an N-acylsphing-4-enine 1-phosphate + ADP + H(+) [RHEA:17929]
  a 1-acyl-sn-glycerol + ATP = a 1-acyl-sn-glycero-3-phosphate + ADP + H(+) [RHEA:33747]
  1-(5Z,8Z,11Z,14Z-eicosatetraenoyl)-sn-glycerol + ATP = 1-(5Z,8Z,11Z,14Z-eicosatetraenoyl)-sn-glycero-3-phosphate + ADP + H(+) [RHEA:43328]

Pathway: glycerolipid metabolism (lipid metabolism) in Coturnix japonica.
